Organism: Rattus norvegicus

Inferred computationally, by protein orthology, from the curated human pathway; names of forms and residue numbers follow that pathway's proteins.

Steps, following the curated links (steps without a link are placed after those that make their inputs):

Reaction 1: TGFBR3(1-783) binds to TGFB1,TGFB2
Equation: TGFBR3(21-851) + TGFB1,TGFB2 => TGFBR3(1-783):TGFB1,TGFB2
Takes place in: extracellular region
Where:
  TGFB1,TGFB2 = any of TGFB1, TGFB2
  TGFBR3(1-783):TGFB1,TGFB2 = complex of TGFBR3(21-851), TGFB1,TGFB2
Evidence (PubMed): 8106553
Follows, from another pathway: TGFBR3_mem cleavage by MMPs

Reaction 2: TGFB1,TGFB2 bind TGFBR3
Equation: Tgfbr3 [plasma membrane] + TGFB1,TGFB2 [extracellular region] => TGFB1,TGFB2:TGFBR3 [plasma membrane]
Inhibitors (-): TGFBR3(1-783):TGFB1,TGFB2 [extracellular region]
Where:
  TGFB1,TGFB2:TGFBR3 = complex of Tgfbr3, TGFB1,TGFB2
Evidence (PubMed): 11278442
Follows, from another pathway: TGFBR3 translocation to plasma membrane
Followed by: step 3, step 7

Reaction 3: TGFBR3 complex binds to TGFBR2
Equation: TGFBR2 + TGFB1,TGFB2:TGFBR3 => TGFB1,TGFB2:TGFBR3:TGFBR2
Takes place in: plasma membrane
Where:
  TGFB1,TGFB2:TGFBR3:TGFBR2 = complex of TGFBR2, TGFB1,TGFB2:TGFBR3
Evidence (PubMed): 8391934, 11323414
Followed by: step 4

Reaction 4: TGFBR3 phosphorylation by TGFBR2 complex
Equation: ATP [cytosol] + TGFB1,TGFB2:TGFBR3:TGFBR2 [plasma membrane] => TGFB1,TGFB2:pTGFBR3:TGFBR2 [plasma membrane] + ADP [cytosol]
Enzyme or catalyst: TGFB1:TGFBR2:TGFBR1 [plasma membrane], protein serine/threonine kinase activity (active unit: TGFBR2) (EC 2.7.11.-)
Where:
  TGFB1,TGFB2:pTGFBR3:TGFBR2 = complex of Tgfbr3, TGFBR2, TGFB1,TGFB2
  TGFB1:TGFBR2:TGFBR1 = complex of Dimeric TGFB1, TGFBR1 homodimer, TGFBR2 homodimer
  Dimeric TGFB1 = complex of 2 TGFB1
  TGFBR1 homodimer = complex of 2 TGFBR1
  TGFBR2 homodimer = complex of 2 TGFBR2
Evidence (PubMed): 12958365
Followed by: step 5

Reaction 5: TGFBR3 binding to ARRB1/2
Equation: TGFB1,TGFB2:pTGFBR3:TGFBR2 [plasma membrane] + ARRB [cytosol] => pTGFBR3-complex:ARRB [plasma membrane]
Where:
  ARRB = any of ARRB1, ARRB2
  pTGFBR3-complex:ARRB = complex of TGFB1,TGFB2:pTGFBR3:TGFBR2, ARRB
Evidence (PubMed): 12958365
Followed by: step 6

Reaction 6: Endocytosis of TGFBR3:ARRB complex
Equation: pTGFBR3-complex:ARRB [plasma membrane] => pTGFBR3-complex:ARBB_endo [endocytic vesicle membrane]
Where:
  pTGFBR3-complex:ARBB_endo = complex of TGFB1,TGFB2:pTGFBR3:TGFBR2, ARRB1, ARRB2
Evidence (PubMed): 12958365

Reaction 7: TGFBR3 binding to GIPC1
Equation: TGFB1,TGFB2:TGFBR3 [plasma membrane] + GIPC1 [cytoplasm] => TGFB1,TGFB2:TGFBR3:GIPC1 [cytoplasmic side of plasma membrane]
Where:
  TGFB1,TGFB2:TGFBR3:GIPC1 = complex of TGFB1,TGFB2:TGFBR3, GIPC1
Evidence (PubMed): 11546783

Reaction 8: TGFBR3 degradation (degradation)
Equation: Tgfbr3 => (degraded)
Takes place in: plasma membrane
Inhibitors (-): TGFB1,TGFB2:TGFBR3:GIPC1 [cytoplasmic side of plasma membrane]
Evidence (PubMed): 11546783
Follows, from another pathway: TGFBR3 translocation to plasma membrane

Participating genes (8): Arrb1, Arrb2, Gipc1, Tgfb1, Tgfb2, Tgfbr1, Tgfbr2, Tgfbr3

Pathway: TGFBR3 regulates TGF-beta signaling
Reactome R-RNO-9839389

Parent pathway: Signaling by TGFBR3

Evidence (PubMed): 8391934, 8106553, 11323414